5-phospho-alpha-D-ribose 1-diphosphate biosynthesis in Pseudomonas leptonychotis

Class: Metabolic intermediate biosynthesis. Proteins placed by automatic annotation (unreviewed entries).

Sub-pathway: 5-phospho-alpha-D-ribose 1-diphosphate from D-ribose 5-phosphate (route I)
Step 1 of 1: ribose-phosphate diphosphokinase (EC 2.7.6.1). Genes: prs (D8779_16845, A0A4T1ZW82)
  D-ribose 5-phosphate + ATP = 5-phospho-alpha-D-ribose 1-diphosphate + AMP + H(+) [RHEA:15609]

Sub-pathway: 5-phospho-alpha-D-ribose 1-diphosphate from D-ribose 5-phosphate (route II)
Step 3 of 3: ribose 1,5-bisphosphate phosphokinase (EC 2.7.4.23). Genes: phnN (D8779_17935, A0A4T1ZSN3)
  alpha-D-ribose 1,5-bisphosphate + ATP = 5-phospho-alpha-D-ribose 1-diphosphate + ADP [RHEA:20109]
